One subsystem of EMBL GEMs Paracoccus alkenifer DSM 11593, a genome-scale metabolic model of Paracoccus alkenifer DSM 11593: 11 reactions and 9 genes.
The model file names no subsystems; reactions are grouped by the subsystem or pathway that their identifiers have in BiGG, VMH, KEGG or MetaCyc, so a group may be only a fragment of its pathway.

1. Sedoheptulose 1,7-bisphosphate D-glyceraldehyde-3-phosphate-lyase, EC 4.1.2.13
   Sedoheptulose 1,7-bisphosphate ⇌ Dihydroxyacetone phosphate + D-Erythrose 4-phosphate  (cytosol)
   Genes: WP_090848548.1

2. Transaldolase, EC 2.2.1.2
   Glyceraldehyde 3-phosphate + Sedoheptulose 7-phosphate ⇌ D-Erythrose 4-phosphate + D-Fructose 6-phosphate  (cytosol)
   Genes: WP_090848012.1

3. Transketolase, EC 2.2.1.1
   D-Erythrose 4-phosphate + D-Xylulose 5-phosphate ⇌ D-Fructose 6-phosphate + Glyceraldehyde 3-phosphate  (cytosol)
   Genes: WP_090844714.1

4. Transketolase, EC 2.2.1.1
   Alpha-D-Ribose 5-phosphate + D-Xylulose 5-phosphate ⇌ Glyceraldehyde 3-phosphate + Sedoheptulose 7-phosphate  (cytosol)
   Genes: WP_090844714.1

5. Beta-D-Glucose-6-phosphate NADP+ 1-oxoreductase, EC 1.1.1.49
   NADP+ + Beta D glucose 6 phosphate → 6-phospho-D-glucono-1,5-lactone + H+ + NADPH  (cytosol)
   Genes: WP_090846500.1

6. Glucose 6-phosphate dehydrogenase, EC 1.1.1.49
   D-Glucose 6-phosphate + NADP+ ⇌ 6-phospho-D-glucono-1,5-lactone + H+ + NADPH  (cytosol)
   Genes: WP_090846500.1

7. 6-phosphogluconolactonase, EC 3.1.1.31
   6-phospho-D-glucono-1,5-lactone + H2O → 6-Phospho-D-gluconate + H+  (cytosol)
   Genes: WP_090846503.1

8. 6-phosphogluconate dehydratase, EC 4.2.1.12
   6-Phospho-D-gluconate → 2-Dehydro-3-deoxy-D-gluconate 6-phosphate + H2O  (cytosol)
   Genes: WP_090846767.1

9. 2-dehydro-3-deoxy-phosphogluconate aldolase, EC 4.1.2.55
   2-Dehydro-3-deoxy-D-gluconate 6-phosphate → Glyceraldehyde 3-phosphate + Pyruvate  (cytosol)
   Genes: WP_090846256.1

10. Ribose-5-phosphate isomerase, EC 5.3.1.6
   Alpha-D-Ribose 5-phosphate ⇌ D-Ribulose 5-phosphate  (cytosol)
   Genes: WP_090847352.1

11. Ribulose 5-phosphate 3-epimerase, EC 5.1.3.1
   D-Ribulose 5-phosphate ⇌ D-Xylulose 5-phosphate  (cytosol)
   Genes: WP_090848552.1

Genes: WP_090846256.1, WP_090846767.1, WP_090848548.1, WP_090846500.1, WP_090846503.1, WP_090848552.1, WP_090847352.1, WP_090848012.1, WP_090844714.1

Subsystem: Pentose phosphate pathway